Organism: Fervidobacterium pennivorans DSM 9078. Proteins placed by automatic annotation (unreviewed entries).

Sub-pathway: UDP-N-acetyl-alpha-D-glucosamine from N-acetyl-alpha-D-glucosamine 1-phosphate
Step 1 of 1: UDP-N-acetylglucosamine diphosphorylase (EC 2.7.7.23); glucosamine-1-phosphate N-acetyltransferase (EC 2.3.1.157). Genes: glmU (Ferpe_0881, H9UBV2)
  N-acetyl-alpha-D-glucosamine 1-phosphate + UTP + H(+) = UDP-N-acetyl-alpha-D-glucosamine + diphosphate [RHEA:13509]
  alpha-D-glucosamine 1-phosphate + acetyl-CoA = N-acetyl-alpha-D-glucosamine 1-phosphate + CoA + H(+) [RHEA:13725]

Pathway: UDP-N-acetyl-alpha-D-glucosamine biosynthesis (nucleotide-sugar biosynthesis) in Fervidobacterium pennivorans DSM 9078.
